A KEGG organism pathway
Organism: Microcebus murinus (gray mouse lemur) (Eukaryotes > Animals > Mammals > Primates)
Genes are placed on KEGG's reference pathway by orthology. The organism may not use every step.

## Interactions and regulation (reference wiring, genes placed by orthology)
  Angiotensin II activates AGTR1.
  ACE2 has lost its interaction with Angiotensin (1-7).
  Angiotensin (1-7) has lost its interaction with MAS1.
  CYBB activates Superoxide/Hydrogen peroxide.
  Superoxide/Hydrogen peroxide activates NFKB1/RELA.
  NFKB1/RELA induces expression of TNF, IL6, IL1B, IL12A/IL12B, 105874563 [MMP3], MMP1/105871610 [MMP1]/105874586 [MMP1], 105859340 [CCL2] and CXCL8.
  TNF activates TNFRSF1A.
  TNFRSF1A indirectly activates NFKBIA/NFKBIB.
  HBEGF activates EGFR.
  ADAM17 activates TNF, HBEGF and IL6R.
  RNA has lost its interaction with the complex of RPS2 group (RPS2, RPS3, RPS3A, RPS5, RPS6, RPS7, RPS8, RPS9, RPS10, RPS11, RPS12, RPS13, RPS14, RPS15, RPS15A, RPS16, RPS17, RPS18, RPS19, RPS20, RPS21, RPS23, RPS24, RPS27A, RPS28, RPS29, FAU, 105855792 [RP-S4e], 105856926 [RP-S4e], 105874236 [RP-S4e], 105877319 [RP-S4e], 105881041 [RP-S4e], 105871739 [RP-S8e], 105861857 [RP-S15e], 105883773 [RP-S15Ae], 105873385 [RP-S19e], 105876114 [RP-S20e], 109730017 [RP-S29e], 105875987 [RP-SAe]) + RPL3 group (RPL3, RPL3L, RPL4, RPL5, RPL6, RPL7A, RPL8, RPL9, RPL10L, RPL10, RPL10A, RPL11, RPL12, RPL13, RPL13A, RPL14, RPL15, RPL18, RPL18A, RPL19, RPL22L1, RPL22, RPL23, RPL23A, RPL24, RSL24D1, RPL26L1, RPL26, RPL27, RPL27A, RPL28, RPL30, RPL31, RPL32, RPL34, RPL35, RPL35A, RPL36, RPL37, RPL37A, RPL38, UBA52, UBC, RPL36AL, RPLP0, RPLP1, RPLP2, 105862254 [RP-L6e], 105874567 [RP-L6e], 105863375 [RP-L10e], 105868273 [RP-L10e], 105855163 [RP-L12e], 105873215 [RP-L13e], 105869878 [RP-L15e], 105877463 [RP-L18e], 105875224 [RP-L23e], 105879981 [RP-L26e], 105865917 [RP-L30e], 105884611 [RP-L31e], 105861123 [RP-L32e], 105878361 [RP-L35e], 109730735 [RP-L38e], 109730023 [RP-L39e], 105874980 [RP-L44e], 105881982 [RP-L44e], 109731387 [RP-L44e], 105854773 [RP-LP0]).
  IL6 activates IL6R.
  IL6R activates IL6ST.
  IL6ST activates JAK1.
  JAK1 activates STAT3.
  STAT3 activates NFKB1/RELA.
  IL6 activates the complex of IL6R + IL6ST.
  The complex of IL6R + IL6ST activates JAK1.
  105862892 [IGH]/105883149 [IGH] binds FCGR2A.
  FCGR2A activates SYK.
  FCGR2A indirectly activates MAPK6 group (MAPK6, MAPK3, MAPK1, MAPK13, MAPK14, MAPK11, MAPK12).
  SYK activates PIK3CA group (PIK3CA, PIK3CB, PIK3CD, PIK3R2, PIK3R3, PIK3R1) and PLCG1/PLCG2.
  PLCG1/PLCG2 activates Diacylglycerol.
  Diacylglycerol activates PRKCA/PRKCB/PRKCG.
  TLR2/TLR4 activates MYD88.
  MYD88 activates IRAK1/IRAK4.
  IRAK1/IRAK4 activates TRAF6.
  TRAF6 activates the complex of MAP3K7 + TAB2.
  TLR7/TLR8 activates IRAK1/IRAK4.
  TLR3 activates TRAF3/105859313 [TRAF3].
  TRAF3/105859313 [TRAF3] activates the complex of IKBKE + TBK1.
  The complex of IKBKE + TBK1 activates IRF3 by phosphorylation.
  IRF3 induces expression of 105874211 [IFNA] group (105874211 [IFNA], 105874212 [IFNA], 105874214 [IFNA], 105874217 [IFNA]) and IFNB1.
  MAP3K7 indirectly activates MAPK8/MAPK10/MAPK9.
  MAP3K7 activates CHUK group (CHUK, IKBKB, IKBKG, 105867131 [IKBKA]) by phosphorylation.
  MAPK8/MAPK10/MAPK9 activates JUN/FOS by phosphorylation.
  CHUK group phosphorylates NFKBIB/NFKBIA.
  NFKB1/RELA induces expression of NLRP3.
  ISG15 binds IFIH1.
  IFIH1 activates MAVS.
  MAVS activates TRAF3/105859313 [TRAF3].
  RIGI activates MAVS.
  CASP1 activates IL1B.
  ISG15 binds IRF3.
  CGAS/105858834 [CGAS] activates Cyclic GMP-AMP.
  Cyclic GMP-AMP activates STING1.
  STING1 binds TBK1.
  TBK1 activates IRF3.
  IFNAR1/IFNAR2 binds JAK1/TYK2.
  JAK1/TYK2 activates STAT1 and STAT2 by phosphorylation.
  STAT2 binds IRF9.
  IRF9 induces expression of ADAR, OAS3/OAS2/OAS1, MX1/MX2 and EIF2AK2.
  STAT1 binds IRF9.
  105862892 [IGH]/105883149 [IGH] binds C1QB/C1R/C1S.
  C1QB/C1R/C1S activates C2 and C4A.
  CFB activates C3.
  C3 activates C3AR1.
  C5/105875126 [C5] activates C5 group (C5, C6, C7, C8A, C8B, C8G, C9, 105875126 [C5]) and C5AR1.
  C5AR1 indirectly activates SELP and VWF.
  C6 group (C6, C7, C8A, C8B, C8G, C9) activates C5 group.
  MBL2/105870138 [MBL] activates MASP1/MASP2.
  MASP1/MASP2 activates MASP1 and F2.
  MASP1 activates CFD.
  CFD activates C3.
  F2 activates F13A1/F13B.

## Genes
  PIK3CA (105855821): phosphatidylinositol 4,5-bisphosphate 3-kinase catalytic subunit alpha isoform isoform X1 [K00922; EC 2.7.1.153]
  PIK3CB (105862660): phosphatidylinositol 4,5-bisphosphate 3-kinase catalytic subunit beta isoform isoform X1 [K00922; EC 2.7.1.153]
  PIK3CD (105886063): phosphatidylinositol 4,5-bisphosphate 3-kinase catalytic subunit delta isoform isoform X1 [K00922; EC 2.7.1.153]
  PLCG1 (105865830): 1-phosphatidylinositol 4,5-bisphosphate phosphodiesterase gamma-1 isoform X1 [K01116; EC 3.1.4.11]
  ACE (105861642): peptidyl-dipeptidase A [K01283; EC 3.4.15.1]
  105861733: peptidyl-dipeptidase A [K01283; EC 3.4.15.1]
  F2 (105885009): prothrombin [K01313; EC 3.4.21.5]
  C1R (105869012): complement C1r subcomponent [K01330; EC 3.4.21.41]
  C1S (105869013): complement C1s subcomponent [K01331; EC 3.4.21.42]
  C2 (105858160): complement C2 isoform X1 [K01332; EC 3.4.21.43]
  CFD (105860755): complement factor D [K01334; EC 3.4.21.46]
  CFB (105858159): complement factor B isoform X1 [K01335; EC 3.4.21.47]
  CASP1 (105862475): caspase-1 [K01370; EC 3.4.22.36]
  105871610: matrix metalloproteinase-1 (interstitial collagenase) [K01388; EC 3.4.24.7]
  MMP1 (105874564): interstitial collagenase [K01388; EC 3.4.24.7]
  105874586: matrix metalloproteinase-1 (interstitial collagenase) [K01388; EC 3.4.24.7]
  105874563: matrix metalloproteinase-3 (stromelysin 1, progelatinase) [K01394; EC 3.4.24.17]
  NFKB1 (105874819): nuclear factor NF-kappa-B p105 subunit isoform X1 [K02580]
  NFKBIB (105876808): NF-kappa-B inhibitor beta [K02581]
  PIK3R2 (105855026): phosphatidylinositol 3-kinase regulatory subunit beta [K02649]
  PIK3R3 (105877483): phosphatidylinositol 3-kinase regulatory subunit gamma isoform X1 [K02649]
  PIK3R1 (105881219): phosphatidylinositol 3-kinase regulatory subunit alpha isoform X1 [K02649]
  PRKCA (105861618): protein kinase C alpha type isoform X1 [K02677; EC 2.7.11.13]
  RPL10A (105861385): large subunit ribosomal protein L10Ae [K02865]
  RPL10L (105861195): large subunit ribosomal protein L10e [K02866]
  105863375: large subunit ribosomal protein L10e [K02866]
  RPL10 (105867804): large subunit ribosomal protein L10e [K02866]
  105868273: large subunit ribosomal protein L10e [K02866]
  RPL11 (105863450): 60S ribosomal protein L11 [K02868]
  105855163: large subunit ribosomal protein L12e [K02870]
  RPL12 (105875215): large subunit ribosomal protein L12e [K02870]
  RPL13A (105865612): large subunit ribosomal protein L13Ae [K02872]
  105873215: large subunit ribosomal protein L13e [K02873]
  RPL13 (105882403): large subunit ribosomal protein L13e [K02873]
  RPL14 (105874409): large subunit ribosomal protein L14e [K02875]
  RPL15 (105860525): large subunit ribosomal protein L15e [K02877]
  105869878: large subunit ribosomal protein L15e [K02877]
  RPL18A (105855029): large subunit ribosomal protein L18Ae [K02882]
  RPL18 (105865663): large subunit ribosomal protein L18e [K02883]
  105877463: large subunit ribosomal protein L18e [K02883]
  RPL19 (105872116): large subunit ribosomal protein L19e [K02885]
  RPL22L1 (105855418): large subunit ribosomal protein L22e [K02891]
  RPL22 (105886122): large subunit ribosomal protein L22e [K02891]
  RPL23A (105857893): large subunit ribosomal protein L23Ae [K02893]
  RPL23 (105872126): large subunit ribosomal protein L23e [K02894]
  105875224: large subunit ribosomal protein L23e [K02894]
  RPL24 (105879438): large subunit ribosomal protein L24e [K02896]
  RSL24D1 (105881423): large subunit ribosomal protein L24e [K02896]
  RPL26L1 (105871865): large subunit ribosomal protein L26e [K02898]
  RPL26 (105877098): large subunit ribosomal protein L26e [K02898]
  105879981: large subunit ribosomal protein L26e [K02898]
  RPL27A (105881959): large subunit ribosomal protein L27Ae [K02900]
  RPL27 (105859432): large subunit ribosomal protein L27e [K02901]
  RPL28 (105863305): large subunit ribosomal protein L28e [K02903]
  105865917: large subunit ribosomal protein L30e [K02908]
  RPL30 (105869874): large subunit ribosomal protein L30e [K02908]
  RPL31 (105857829): large subunit ribosomal protein L31e [K02910]
  105884611: large subunit ribosomal protein L31e [K02910]
  105861123: large subunit ribosomal protein L32e [K02912]
  RPL32 (105882684): large subunit ribosomal protein L32e [K02912]
  RPL34 (105872324): large subunit ribosomal protein L34e [K02915]
  RPL35A (105879845): large subunit ribosomal protein L35Ae [K02917]
  RPL35 (105875185): large subunit ribosomal protein L35e [K02918]
  105878361: large subunit ribosomal protein L35e [K02918]
  RPL36 (105869647): large subunit ribosomal protein L36e [K02920]
  RPL37A (105882618): large subunit ribosomal protein L37Ae [K02921]
  RPL37 (105878392): large subunit ribosomal protein L37e [K02922]
  RPL38 (105878879): large subunit ribosomal protein L38e [K02923]
  109730735: large subunit ribosomal protein L38e [K02923]
  109730023: putative 60S ribosomal protein L39-like 5 [K02924]
  RPL3 (105858511): large subunit ribosomal protein L3e [K02925]
  RPL3L (105859598): large subunit ribosomal protein L3e [K02925]
  UBA52 (105855017): ubiquitin-60S ribosomal protein L40 isoform X1 [K02927]
  UBC (105880847): ubiquitin-large subunit ribosomal protein L40e [K02927]
  RPL36AL (105867657): 60S ribosomal protein L36a-like [K02929]
  105874980: 60S ribosomal protein L36a-like [K02929]
  105881982: 60S ribosomal protein L36a-like [K02929]
  109731387: 60S ribosomal protein L36a-like [K02929]
  RPL4 (105868086): large subunit ribosomal protein L4e [K02930]
  RPL5 (105885728): 60S ribosomal protein L5 isoform X1 [K02932]
  105862254: 60S ribosomal protein L6 [K02934]
  105874567: 60S ribosomal protein L6 [K02934]
  RPL6 (105878698): 60S ribosomal protein L6 [K02934]
  RPL7A (105880765): large subunit ribosomal protein L7Ae [K02936]
  RPL8 (105868821): large subunit ribosomal protein L8e [K02938]
  RPL9 (105865395): large subunit ribosomal protein L9e [K02940]
  105854773: large subunit ribosomal protein LP0 [K02941]
  RPLP0 (105866867): large subunit ribosomal protein LP0 [K02941]
  RPLP1 (105873418): large subunit ribosomal protein LP1 [K02942]
  RPLP2 (105874050): large subunit ribosomal protein LP2 [K02943]
  RPS10 (105861366): small subunit ribosomal protein S10e [K02947]
  RPS11 (105865613): small subunit ribosomal protein S11e [K02949]
  RPS12 (105855563): small subunit ribosomal protein S12e [K02951]
  RPS13 (105879985): small subunit ribosomal protein S13e [K02953]
  RPS14 (105885773): small subunit ribosomal protein S14e [K02955]
  RPS15A (105855202): small subunit ribosomal protein S15Ae [K02957]
  105883773: small subunit ribosomal protein S15Ae [K02957]
  RPS15 (105860765): small subunit ribosomal protein S15e [K02958]
  105861857: small subunit ribosomal protein S15e [K02958]
  RPS16 (105876791): small subunit ribosomal protein S16e [K02960]
  RPS17 (105870576): small subunit ribosomal protein S17e [K02962]
  RPS18 (105886012): small subunit ribosomal protein S18e [K02964]
  RPS19 (105867988): small subunit ribosomal protein S19e [K02966]
  105873385: small subunit ribosomal protein S19e [K02966]
  105876114: 40S ribosomal protein S20-like [K02969]
  RPS20 (105876400): 40S ribosomal protein S20 [K02969]
  RPS21 (105875719): small subunit ribosomal protein S21e [K02971]
  RPS23 (105882206): small subunit ribosomal protein S23e [K02973]
  RPS24 (105870121): small subunit ribosomal protein S24e [K02974]
  RPS27A (105878428): ubiquitin-40S ribosomal protein S27a [K02977]
  RPS28 (105885664): small subunit ribosomal protein S28e [K02979]
  RPS29 (105867715): small subunit ribosomal protein S29e [K02980]
  109730017: small subunit ribosomal protein S29e [K02980]
  RPS2 (105859608): small subunit ribosomal protein S2e [K02981]
  FAU (105878509): small subunit ribosomal protein S30e [K02983]
  RPS3A (105881824): 40S ribosomal protein S3a [K02984]
  RPS3 (105860310): small subunit ribosomal protein S3e [K02985]
  105855792: 40S ribosomal protein S4, X isoform-like [K02987]
  105856926: 40S ribosomal protein S4, X isoform-like [K02987]
  105874236: 40S ribosomal protein S4, X isoform-like [K02987]
  105877319: 40S ribosomal protein S4, X isoform-like [K02987]
  105881041: 40S ribosomal protein S4, X isoform-like [K02987]
  RPS5 (105867735): small subunit ribosomal protein S5e [K02989]
  RPS6 (105874134): 40S ribosomal protein S6 [K02991]
  RPS7 (105870524): small subunit ribosomal protein S7e [K02993]
  105871739: small subunit ribosomal protein S8e [K02995]
  RPS8 (105877605): small subunit ribosomal protein S8e [K02995]
  RPS9 (105874715): small subunit ribosomal protein S9e [K02997]
  105875987: 40S ribosomal protein SA-like [K02998]
  TNF (105858137): tumor necrosis factor isoform X1 [K03156]
  TNFRSF1A (105869061): tumor necrosis factor receptor superfamily member 1A [K03158]
  105859313: TNF receptor-associated factor 3 [K03174]
  TRAF3 (105861087): TNF receptor-associated factor 3 isoform X1 [K03174]
  TRAF6 (105856828): TNF receptor-associated factor 6 isoform X1 [K03175; EC 2.3.2.27]
  VWF (105869041): von Willebrand factor [K03900]
  FGA (105881780): fibrinogen alpha chain [K03903]
  FGB (105881781): fibrinogen beta chain [K03904]
  FGG (105881779): fibrinogen gamma chain isoform X1 [K03905]
  F13B (105860026): coagulation factor XIII B polypeptide [K03906]
  F13A1 (105856213): coagulation factor XIII A1 polypeptide [K03917; EC 2.3.2.13]
  C1QB (105873604): complement C1q subcomponent subunit B-like [K03987]
  C4A (105858157): complement component 4 [K03989]
  C3 (105869696): complement C3 isoform X1 [K03990]
  105870138: mannose-binding protein A-like [K03991]
  MBL2 (105870297): mannose-binding protein C isoform X1 [K03991]
  MASP1 (105885053): mannan-binding lectin serine protease 1 isoform X1 [K03992; EC 3.4.21.-]
  MASP2 (105886046): mannan-binding lectin serine protease 2 isoform X1 [K03993; EC 3.4.21.104]
  C5 (105875124): complement component 5 [K03994]
  105875126: complement component 5 [K03994]
  C6 (105878388): complement component C6 isoform X1 [K03995]
  C7 (105878390): complement component C7 [K03996]
  C8A (105882578): complement component C8 alpha chain [K03997]
  C8B (105882579): complement component C8 beta chain [K03998]
  C8G (105882283): complement component C8 gamma chain [K03999]
  C9 (105855476): complement component C9 [K04000]
  C3AR1 (105869076): C3a anaphylatoxin chemotactic receptor isoform X1 [K04009]
  C5AR1 (105869586): C5a anaphylatoxin chemotactic receptor 1 [K04010]
  AGTR1 (105881238): type-1 angiotensin II receptor [K04166]
  MAS1 (105868608): proto-oncogene Mas [K04303]
  EGFR (105877217): epidermal growth factor receptor isoform X1 [K04361; EC 2.7.10.1]
  MAPK6 (105870697): mitogen-activated protein kinase 1/3 [K04371; EC 2.7.11.24]
  MAPK3 (105871124): mitogen-activated protein kinase 3 [K04371; EC 2.7.11.24]
  MAPK1 (105877796): mitogen-activated protein kinase 1 [K04371; EC 2.7.11.24]
  FOS (105858849): proto-oncogene c-Fos [K04379]
  TAB2 (105868645): TGF-beta-activated kinase 1 and MAP3K7-binding protein 2 [K04404]
  MAP3K7 (105863624): mitogen-activated protein kinase kinase kinase 7 isoform X1 [K04427; EC 2.7.11.25]
  MAPK8 (105860097): mitogen-activated protein kinase 8 isoform X1 [K04440; EC 2.7.11.24]
  MAPK10 (105864291): mitogen-activated protein kinase 8/9/10 (c-Jun N-terminal kinase) [K04440; EC 2.7.11.24]
  MAPK9 (105865754): mitogen-activated protein kinase 9 isoform X1 [K04440; EC 2.7.11.24]
  MAPK10 (105874790): mitogen-activated protein kinase 10 isoform X1 [K04440; EC 2.7.11.24]
  MAPK13 (105861389): mitogen-activated protein kinase 13 [K04441; EC 2.7.11.24]
  MAPK14 (105861390): mitogen-activated protein kinase 14 isoform X1 [K04441; EC 2.7.11.24]
  MAPK11 (105885016): mitogen-activated protein kinase 11 isoform X1 [K04441; EC 2.7.11.24]
  MAPK12 (105885017): mitogen-activated protein kinase 12 [K04441; EC 2.7.11.24]
  JUN (105882585): transcription factor AP-1 [K04448]
  105867131: inhibitor of nuclear factor kappa-B kinase subunit alpha [K04467; EC 2.7.11.10]
  CHUK (105873508): LOW QUALITY PROTEIN: inhibitor of nuclear factor kappa-B kinase subunit alpha [K04467; EC 2.7.11.10]
  IL1B (105859190): interleukin-1 beta [K04519]
  STAT3 (105859419): signal transducer and activator of transcription 3 isoform X1 [K04692]
  IRF9 (105866586): interferon regulatory factor 9 isoform X2 [K04693]
  MYD88 (105866806): myeloid differentiation primary response protein MyD88 [K04729]
  IRAK1 (105867330): interleukin-1 receptor-associated kinase 1 isoform X1 [K04730; EC 2.7.11.1]
  IRAK4 (105861650): interleukin-1 receptor-associated kinase 4 isoform X1 [K04733; EC 2.7.11.1]
  NFKBIA (105855502): NF-kappa-B inhibitor alpha [K04734]
  RELA (105878531): transcription factor p65 isoform X1 [K04735]
  IL6R (105873204): interleukin-6 receptor subunit alpha [K05055]
  IL6ST (105877286): interleukin-6 receptor subunit beta isoform X1 [K05060]
  IFNAR1 (105861517): interferon alpha/beta receptor 1 [K05130]
  IFNAR2 (105880106): interferon alpha/beta receptor 2 isoform X1 [K05131]
  TLR3 (105882477): toll-like receptor 3 [K05401]
  TLR7 (105882440): toll-like receptor 7 [K05404]
  IL6 (105875882): interleukin-6 [K05405]
  IL12A (105881187): interleukin-12 subunit alpha isoform X1 [K05406]
  TBK1 (105880966): serine/threonine-protein kinase TBK1 isoform X1 [K05410; EC 2.7.11.10]
  IRF3 (105865644): interferon regulatory factor 3 isoform X1 [K05411]
  105874211: interferon alpha-10-like [K05414]
  105874212: interferon alpha-10-like [K05414]
  105874214: interferon alpha-4-like [K05414]
  105874217: interferon alpha-10-like [K05414]
  IFNB1 (105874210): interferon beta [K05415]
  CSF3 (105872091): granulocyte colony-stimulating factor [K05423]
  IL12B (105871571): interleukin-12 subunit beta [K05425]
  CSF2 (105869943): granulocyte-macrophage colony-stimulating factor [K05427]
  IL2 (105882081): interleukin-2 [K05429]
  SYK (105876181): tyrosine-protein kinase SYK isoform X1 [K05855; EC 2.7.10.2]
  PLCG2 (105859475): 1-phosphatidylinositol 4,5-bisphosphate phosphodiesterase gamma-2 [K05859; EC 3.1.4.11]
  ADAM17 (105882940): disintegrin and metalloproteinase domain-containing protein 17 [K06059; EC 3.4.24.86]
  FCGR2A (105873561): low affinity immunoglobulin gamma Fc region receptor II-a isoform X1 [K06472]
  SELP (105881920): P-selectin isoform X1 [K06496]
  NRP1 (105877709): neuropilin-1 isoform X1 [K06724]
  105862892: uncharacterized protein LOC105862892 [K06856]
  105883149: uncharacterized protein LOC105883149 [K06856]
  IKBKB (105878144): inhibitor of nuclear factor kappa-B kinase subunit beta isoform X1 [K07209; EC 2.7.11.10]
  IKBKG (105867816): NF-kappa-B essential modulator isoform X1 [K07210]
  IKBKE (105868963): inhibitor of nuclear factor kappa-B kinase subunit epsilon isoform X1 [K07211; EC 2.7.11.10]
  HBEGF (105862636): proheparin-binding EGF-like growth factor [K08523]
  TMPRSS2 (105863085): transmembrane protease serine 2 [K09633; EC 3.4.21.122]
  ACE2 (105882317): angiotensin-converting enzyme 2 [K09708; EC 3.4.17.23]
  CXCL8 (105860250): interleukin-8 [K10030]
  TLR2 (105881794): toll-like receptor 2 [K10159]
  TLR4 (105873668): toll-like receptor 4 isoform X1 [K10160]
  TLR8 (105882439): toll-like receptor 8 [K10170]
  JAK1 (105872820): tyrosine-protein kinase JAK1 [K11217; EC 2.7.10.2]
  TYK2 (105885592): non-receptor tyrosine-protein kinase TYK2 isoform X1 [K11219; EC 2.7.10.2]
  STAT1 (105877906): signal transducer and activator of transcription 1-alpha/beta [K11220]
  STAT2 (105865362): signal transducer and activator of transcription 2 [K11221]
  ISG15 (105877689): ubiquitin-like protein ISG15 [K12159]
  RIGI (105871184): probable ATP-dependent RNA helicase DDX58 isoform X1 [K12646; EC 5.6.2.6]
  IFIH1 (105868961): interferon-induced helicase C domain-containing protein 1 [K12647; EC 5.6.2.6]
  MAVS (105866005): mitochondrial antiviral-signaling protein isoform X1 [K12648]
  STING1 (105862625): stimulator of interferon genes protein isoform X1 [K12654]
  CXCL10 (105859978): C-X-C motif chemokine 10 [K12671]
  NLRP3 (105864247): NACHT, LRR and PYD domains-containing protein 3 isoform X1 [K12800]
  ADAR (105873198): double-stranded RNA-specific adenosine deaminase [K12968; EC 3.5.4.37]
  OAS3 (105866765): 2'-5'-oligoadenylate synthase 3 isoform X1 [K14216; EC 2.7.7.84]
  OAS2 (105866766): 2'-5'-oligoadenylate synthase 2 [K14216; EC 2.7.7.84]
  OAS1 (105866767): 2'-5'-oligoadenylate synthase 1 isoform X1 [K14216; EC 2.7.7.84]
  105859340: C-C motif chemokine 2-like [K14624]
  MX1 (105863077): interferon-induced GTP-binding protein Mx1 [K14754]
  MX2 (105863084): interferon-induced GTP-binding protein Mx2 [K14754]
  EIF2AK2 (105884498): interferon-induced, double-stranded RNA-activated protein kinase isoform X1 [K16195; EC 2.7.11.1]
  105858834: cyclic GMP-AMP synthase-like [K17834; EC 2.7.7.86]
  CGAS (105884657): cyclic GMP-AMP synthase [K17834; EC 2.7.7.86]
  PRKCB (105879718): protein kinase C beta type isoform X1 [K19662; EC 2.7.11.13]
  PRKCG (105874723): protein kinase C gamma type [K19663; EC 2.7.11.13]
  CYBB (105855598): cytochrome b-245 heavy chain [K21421; EC 1.-.-.-]

Name of this pathway: Coronavirus disease - COVID-19 - Microcebus murinus (gray mouse lemur)
KEGG pathway mmur05171
Class: Human Diseases > Infectious disease: viral
